A KEGG organism pathway
Organism: Ferrovibrio terrae (Prokaryotes > Bacteria > Alphaproteobacteria > Ferrovibrio)
Genes are placed on KEGG's reference pathway by orthology. The organism may not use every step.

[Reaction sequence 1 (genes listed for only part of it)]
1) Acetyl-CoA <=> Acetoacetyl-CoA. 2 Acetyl-CoA <=> CoA + Acetoacetyl-CoA (R00238, EC 2.3.1.9). Catalysed by acetyl-CoA C-acetyltransferase: FNB15_01805, FNB15_04265, FNB15_09770, FNB15_10630, FNB15_02310, FNB15_03440, FNB15_11975, FNB15_20675.
2) Acetoacetyl-CoA + Acetyl-CoA => (S)-3-Hydroxy-3-methylglutaryl-CoA. (S)-3-Hydroxy-3-methylglutaryl-CoA + CoA <=> Acetyl-CoA + H2O + Acetoacetyl-CoA (R01978, EC 2.3.3.10). Catalysed by hydroxymethylglutaryl-CoA synthase: FNB15_03445.
3) (S)-3-Hydroxy-3-methylglutaryl-CoA => Acetoacetate + Acetyl-CoA. (S)-3-Hydroxy-3-methylglutaryl-CoA <=> Acetyl-CoA + Acetoacetate (R01360, EC 4.1.3.4). Catalysed by hydroxymethylglutaryl-CoA lyase: FNB15_15335.
4) Acetoacetate <=> (R)-3-Hydroxybutanoate. (R)-3-Hydroxybutanoate + NAD+ <=> Acetoacetate + NADH + H+ (R01361, EC 1.1.1.30). Catalysed by 3-hydroxybutyrate dehydrogenase: FNB15_01045.
5) From the product of step 3: Acetoacetate => Acetone. Reaction R01366. No gene is listed for this step.

[Reaction sequence 2 (genes listed for only part of it)]
1) L-Glutamate => 4-Aminobutanoate. Reaction R00261. No gene is listed for this step.
2) 4-Aminobutanoate <=> Succinate semialdehyde. 4-Aminobutanoate + Pyruvate <=> Succinate semialdehyde + L-Alanine (R10178, EC 2.6.1.96). Catalysed by 4-aminobutyrate---pyruvate transaminase: FNB15_10320.
3) Succinate semialdehyde => Succinate. Succinate semialdehyde + NAD+ + H2O <=> Succinate + NADH + H+ (R00713, EC 1.2.1.16). Catalysed by succinate-semialdehyde dehydrogenase / glutarate-semialdehyde dehydrogenase: FNB15_16840, FNB15_20150, FNB15_12080. Alternatively: Succinate semialdehyde + NADP+ + H2O <=> Succinate + NADPH + H+ (R00714, EC 1.2.1.16, 1.2.1.79). Catalysed by succinate-semialdehyde dehydrogenase / glutarate-semialdehyde dehydrogenase: FNB15_16840, FNB15_20150, FNB15_12080.

[Further reactions]
* Acetoacetate <=> Acetoacetyl-CoA. Succinyl-CoA + Acetoacetate <=> Succinate + Acetoacetyl-CoA (R00410, EC 2.8.3.5). Catalysed by 3-oxoacid CoA-transferase subunit A: FNB15_00790; 3-oxoacid CoA-transferase subunit B: FNB15_00785.
* Acetoacetate => Acetoacetyl-CoA. ATP + Acetoacetate + CoA <=> AMP + Diphosphate + Acetoacetyl-CoA (R01357, EC 6.2.1.16). Catalysed by acetoacetyl-CoA synthetase: FNB15_12620.
* Succinate <=> Fumarate. Quinone + Succinate <=> Hydroquinone + Fumarate (R02164, EC 1.3.5.1). Catalysed by succinate dehydrogenase flavoprotein subunit: FNB15_04110; succinate dehydrogenase iron-sulfur subunit: FNB15_04115; succinate dehydrogenase cytochrome b subunit: sdhC (FNB15_04100); succinate dehydrogenase membrane anchor subunit: sdhD (FNB15_04105).
* (R)-Malate <=> Pyruvate. (R)-Malate + NAD+ <=> Pyruvate + CO2 + NADH + H+ (R00215, EC 1.1.1.83). Catalysed by tartrate dehydrogenase/decarboxylase / D-malate dehydrogenase: FNB15_08735.
* Pyruvate => (S)-2-Acetolactate. (S)-2-Acetolactate + CO2 <=> 2 Pyruvate (R00226, EC 2.2.1.6). Catalysed by acetolactate synthase I/II/III large subunit: FNB15_01030, FNB15_18370, FNB15_00480; acetolactate synthase I/III small subunit: ilvN (FNB15_01025).
* Butanoyl-CoA => Crotonoyl-CoA. Butanoyl-CoA + FAD <=> FADH2 + Crotonoyl-CoA (R01175, EC 1.3.8.1). Catalysed by butyryl-CoA dehydrogenase: FNB15_15290.
* Crotonoyl-CoA <=> (S)-3-Hydroxybutanoyl-CoA. (S)-3-Hydroxybutanoyl-CoA <=> Crotonoyl-CoA + H2O (R03026, EC 4.2.1.17). Catalysed by enoyl-CoA hydratase: FNB15_04470; 3-hydroxyacyl-CoA dehydrogenase / enoyl-CoA hydratase / 3-hydroxybutyryl-CoA epimerase: FNB15_01810, FNB15_03410.
* (S)-3-Hydroxybutanoyl-CoA <=> Acetoacetyl-CoA. (S)-3-Hydroxybutanoyl-CoA + NAD+ <=> Acetoacetyl-CoA + NADH + H+ (R01975, EC 1.1.1.35). Catalysed by 3-hydroxyacyl-CoA dehydrogenase / enoyl-CoA hydratase / 3-hydroxybutyryl-CoA epimerase: FNB15_01810, FNB15_03410; 3-hydroxyacyl-CoA dehydrogenase: FNB15_01790, FNB15_00060.
* (S)-3-Hydroxybutanoyl-CoA <=> Acetoacetyl-CoA. (S)-3-Hydroxybutanoyl-CoA + NADP+ <=> Acetoacetyl-CoA + NADPH + H+ (R01976, EC 1.1.1.157). Catalysed by 3-hydroxybutyryl-CoA dehydrogenase: FNB15_03700, FNB15_12735.
* (S)-3-Hydroxybutanoyl-CoA <=> (R)-3-Hydroxybutanoyl-CoA (R03276, EC 5.1.2.3). Catalysed by 3-hydroxyacyl-CoA dehydrogenase / enoyl-CoA hydratase / 3-hydroxybutyryl-CoA epimerase: FNB15_01810, FNB15_03410.
* (R)-3-Hydroxybutanoyl-CoA <=> Acetoacetyl-CoA. (R)-3-Hydroxybutanoyl-CoA + NADP+ <=> Acetoacetyl-CoA + NADPH + H+ (R01977, EC 1.1.1.36). Catalysed by acetoacetyl-CoA reductase: phbB (FNB15_20670).
* (R)-3-Hydroxybutanoyl-CoA <=> Crotonoyl-CoA. (R)-3-Hydroxybutanoyl-CoA <=> Crotonoyl-CoA + H2O (R03027, EC 4.2.1.55). Catalysed by 3-hydroxybutyryl-CoA dehydratase: FNB15_00380, FNB15_09820.
* (R)-3-Hydroxybutanoyl-CoA <=> Poly-beta-hydroxybutyrate. n (R)-3-Hydroxybutanoyl-CoA <=> Poly-beta-hydroxybutyrate + n CoA (R04254, EC 2.3.1.304). Catalysed by poly[(R)-3-hydroxyalkanoate] polymerase subunit PhaC: phaC (FNB15_15785), FNB15_20680.
* Poly-beta-hydroxybutyrate <=> (R)-3-((R)-3-Hydroxybutanoyloxy)butanoate. Poly-beta-hydroxybutyrate + H2O <=> Poly[(R)-3-hydroxybutanoate]x + (R)-3-((R)-3-Hydroxybutanoyloxy)butanoate (R05118, EC 3.1.1.75). Catalysed by poly(3-hydroxybutyrate) depolymerase: FNB15_10485, phaZ (FNB15_04860).
* 2-Hydroxyglutarate <=> 2-Hydroxyglutaryl-CoA. Acetyl-CoA + 2-Hydroxyglutarate <=> Acetate + 2-Hydroxyglutaryl-CoA (R04000, EC 2.8.3.12). Catalysed by glutaconate CoA-transferase, subunit A: FNB15_14185; glutaconate CoA-transferase, subunit B: FNB15_14190.

This pathway is Butanoate metabolism - Ferrovibrio terrae.
KEGG pathway fer00650
Class: Metabolism > Carbohydrate metabolism
